Lysine degradation - Paeniglutamicibacter sp. Y32M11
KEGG pathway paey00310
Organism: Paeniglutamicibacter sp. Y32M11 (Prokaryotes > Bacteria > Actinomycetota > Paeniglutamicibacter)
Genes are placed on KEGG's reference pathway by orthology. The organism may not use every step.
Class: Metabolism > Amino acid metabolism

Reactions:
L-Lysine => 5-Aminopentanamide. L-Lysine + Oxygen <=> 5-Aminopentanamide + CO2 + H2O (R00449, EC 1.13.12.2). Catalysed by lysine 2-monooxygenase: KUF55_14615.
5-Aminopentanoate <=> 5-Oxopentanoate. 5-Aminopentanoate + 2-Oxoglutarate <=> 5-Oxopentanoate + L-Glutamate (R02274, EC 2.6.1.48). Catalysed by 4-aminobutyrate aminotransferase / (S)-3-amino-2-methylpropionate transaminase / 5-aminovalerate transaminase: KUF55_03035, gabT (KUF55_12740).
5-Oxopentanoate <=> Glutarate. 5-Oxopentanoate + NAD+ + H2O <=> Glutarate + NADH + H+ (R02401, EC 1.2.1.20). Catalysed by succinate-semialdehyde dehydrogenase / glutarate-semialdehyde dehydrogenase: KUF55_03950, KUF55_14310.
Glutaryl-CoA => Crotonoyl-CoA. Glutaryl-CoA + Electron-transferring flavoprotein <=> Crotonoyl-CoA + Reduced electron-transferring flavoprotein + CO2 (R02488, EC 1.3.8.6). Catalysed by glutaryl-CoA dehydrogenase: KUF55_00825, KUF55_03040, KUF55_14235, KUF55_17205.
Acetoacetyl-CoA => Acetyl-CoA. 2 Acetyl-CoA <=> CoA + Acetoacetyl-CoA (R00238, EC 2.3.1.9). Catalysed by acetyl-CoA C-acetyltransferase: KUF55_08795, KUF55_09595, KUF55_14285, KUF55_17050, KUF55_17855, KUF55_17890.
Enzyme N6-(dihydrolipoyl)lysine => Enzyme N6-(lipoyl)lysine. Enzyme N6-(dihydrolipoyl)lysine + NAD+ <=> Enzyme N6-(lipoyl)lysine + NADH + H+ (R07618, EC 1.8.1.4). Catalysed by dihydrolipoyl dehydrogenase: lpdA (KUF55_06750).
4-Trimethylammoniobutanal => 4-Trimethylammoniobutanoate. 4-Trimethylammoniobutanal + NAD+ + H2O <=> 4-Trimethylammoniobutanoate + NADH + H+ (R03283, EC 1.2.1.3). Catalysed by aldehyde dehydrogenase (NAD+): KUF55_00250, KUF55_16575.
